Organism: Paucibacter KCTC 42545, genome GCF_001477625.1 (Betaproteobacteria); 4 of 12 orthologous groups of one pathway present.

- MenH, 2-succinyl-6-hydroxy-2,4-cyclohexadiene-1-carboxylate synthase (COG0596; EC 4.2.99.20): AT984_RS01175 (WP_058721994.1, 280 aa), AT984_RS07440 (WP_058719552.1, 279 aa), AT984_RS07795 (WP_058719612.1, 266 aa), AT984_RS10785 (WP_231741659.1, 332 aa), AT984_RS11595 (WP_058722272.1, 294 aa), AT984_RS13045 (WP_058720459.1, 322 aa), AT984_RS15560 (WP_058720875.1, 282 aa), AT984_RS18680 (WP_082680377.1, 511 aa)
  5-enolpyruvoyl-6-hydroxy-2-succinyl-cyclohex-3-ene-1-carboxylate = (1R,6R)-6-hydroxy-2-succinyl-cyclohexa-2,4-diene-1-carboxylate + pyruvate
- MenE/FadK, O-succinylbenzoic acid-CoA ligase (COG0318; EC 6.2.1.26): AT984_RS00025 (WP_058718360.1, 571 aa), AT984_RS01130 (WP_058718540.1, 515 aa), AT984_RS03175 (WP_197418315.1, 545 aa), AT984_RS08720 (WP_058719765.1, 552 aa), AT984_RS09265 (WP_156421962.1, 456 aa), AT984_RS11025 (WP_058720135.1, 573 aa), AT984_RS17090 (WP_058721133.1, 558 aa), AT984_RS20810 (WP_197418195.1, 322 aa)
  2-succinylbenzoate + ATP + CoA = 2-succinylbenzoyl-CoA + AMP + diphosphate
- FadM, 1,4-dihydroxy-2-naphthoyl-CoA hydrolase (COG0824; EC 3.1.2.28): AT984_RS02745 (WP_156421863.1, 159 aa), AT984_RS07035 (WP_058719487.1, 144 aa), AT984_RS08405 (WP_058719710.1, 285 aa), AT984_RS10450 (WP_058722230.1, 142 aa)
  1,4-dihydroxy-2-naphthoyl-CoA + H2O = 1,4-dihydroxy-2-naphthoate + CoA + H(+)
- MtnN, Futalosine hydrolase (COG0775; EC 3.2.2.26): AT984_RS16065 (WP_058720964.1, 506 aa)
  futalosine + H2O = dehypoxanthine futalosine + hypoxanthine
Not found in this genome: MenF (COG1169), MenD (COG1165), MenC (COG1441), MenB (COG0447), MenA (COG1575), MqnA (COG1427), Add (COG1816), MqnD (COG2107)

Pathway or system: Menaquinone biosynthesis.
